Wybutosine-tRNA(Phe) biosynthesis in Aramus guarauna

Class: tRNA modification. Proteins placed by automatic annotation (unreviewed entries).

Member: tRNA(Phe) 7-[(3-amino-3-carboxypropyl)-4-demethylwyosine(37)-N(4)]-methyltransferase (EC 2.1.1.282). Genes: Tyw3 (ARAGUA_R07266, A0A7L1TBB9)
  4-demethyl-7-[(3S)-3-amino-3-carboxypropyl]wyosine(37) in tRNA(Phe) + S-adenosyl-L-methionine = 7-[(3S)-3-amino-3-carboxypropyl]wyosine(37) in tRNA(Phe) + S-adenosyl-L-homocysteine + H(+) [RHEA:36635]
Member: tRNA(Phe) {7-[3-amino-3-(methoxycarbonyl)propyl]wyosine(37)-N}-methoxycarbonyltransferase (EC 2.3.1.231); tRNA(Phe) [7-(3-amino-3-carboxypropyl)wyosine(37)-O]-methyltransferase (EC 2.1.1.290). Genes: Lcmt2 (ARAGUA_R02988, A0A7L1SH62)
  7-[(3S)-(3-amino-3-methoxycarbonyl)propyl]wyosine(37) in tRNA(Phe) + S-adenosyl-L-methionine + CO2 = wybutosine(37) in tRNA(Phe) + S-adenosyl-L-homocysteine + 2 H(+) [RHEA:37119]
  7-[(3S)-3-amino-3-carboxypropyl]wyosine(37) in tRNA(Phe) + S-adenosyl-L-methionine = 7-[(3S)-(3-amino-3-methoxycarbonyl)propyl]wyosine(37) in tRNA(Phe) + S-adenosyl-L-homocysteine [RHEA:36903]
